Organism: Equus caballus

Ligands in cell-cell communication lists:
1. NPB: listed by ConnectomeDB2025; inferred from the human pair; PMID 12401809
2. NPW: listed by ConnectomeDB2025; inferred from the human pair; PMID 12130646, 12401809, 12719537

Receptor: NPBWR2